Organism: Chunga burmeisteri. Proteins placed by automatic annotation (unreviewed entries).

Sub-pathway: L-homocysteine from S-adenosyl-L-homocysteine
Step 1 of 1: adenosylhomocysteinase (EC 3.13.2.1). Genes: Ahcyl2 (CHUBUR_R13125, A0A7K5GXK8), Ahcya (CHUBUR_R11914, A0A7K5H393)
  S-adenosyl-L-homocysteine + H2O = L-homocysteine + adenosine [RHEA:21708]

Pathway: L-homocysteine biosynthesis (amino-acid biosynthesis) in Chunga burmeisteri.
